Methylglyoxal degradation in Rodentibacter myodis

Class: Secondary metabolite metabolism. Proteins placed by automatic annotation (unreviewed entries).

Sub-pathway: (R)-lactate from methylglyoxal
Step 1 of 2: lactoylglutathione lyase (EC 4.4.1.5). Genes: BKL49_09780 (A0A1V3JJW6)
  (R)-S-lactoylglutathione = methylglyoxal + glutathione [RHEA:19069]
Step 2 of 2: hydroxyacylglutathione hydrolase (EC 3.1.2.6). Genes: gloB (BKL49_09920, A0A1V3JK15)
  an S-(2-hydroxyacyl)glutathione + H2O = a 2-hydroxy carboxylate + glutathione + H(+) [RHEA:21864]
